# Lipoic acid metabolism - Brenneria goodwinii
KEGG pathway bgj00785
Organism: Brenneria goodwinii (Prokaryotes > Bacteria > Enterobacteria > Brenneria)
Genes are placed on KEGG's reference pathway by orthology. The organism may not use every step.
Only part of this genome's gene assignments is listed here.
Class: Metabolism > Metabolism of cofactors and vitamins

## Pyruvate oxidation, pyruvate => acetyl-CoA (module M00307, complete in this genome)
1. Pyruvate + Thiamin diphosphate => 2-(alpha-Hydroxyethyl)thiamine diphosphate. Pyruvate + Thiamin diphosphate <=> 2-(alpha-Hydroxyethyl)thiamine diphosphate + CO2 (R00014, EC 1.2.4.1). Catalysed by pyruvate dehydrogenase E1 component: aceE (AWC36_22965).
2. 2-(alpha-Hydroxyethyl)thiamine diphosphate + Enzyme N6-(lipoyl)lysine <=> [Dihydrolipoyllysine-residue acetyltransferase] S-acetyldihydrolipoyllysine + Thiamin diphosphate (R03270, EC 1.2.4.1). Catalysed by pyruvate dehydrogenase E1 component: aceE.
3. [Dihydrolipoyllysine-residue acetyltransferase] S-acetyldihydrolipoyllysine => Acetyl-CoA + Enzyme N6-(dihydrolipoyl)lysine. Acetyl-CoA + Enzyme N6-(dihydrolipoyl)lysine <=> CoA + [Dihydrolipoyllysine-residue acetyltransferase] S-acetyldihydrolipoyllysine (R02569, EC 2.3.1.12). Catalysed by pyruvate dehydrogenase E2 component (dihydrolipoyllysine-residue acetyltransferase): aceF (AWC36_22970), AWC36_23055.
- Alternative to steps 1-3: Pyruvate => Acetyl-CoA. Pyruvate + CoA + NAD+ <=> Acetyl-CoA + CO2 + NADH + H+ (R00209, EC 1.2.1.104). Catalysed by pyruvate dehydrogenase E1 component: aceE; dihydrolipoyl dehydrogenase: AWC36_22975, AWC36_23060; pyruvate dehydrogenase E2 component (dihydrolipoyllysine-residue acetyltransferase): aceF, AWC36_23055. Alternatively: 2 Reduced ferredoxin + Acetyl-CoA + CO2 + 2 H+ <=> 2 Oxidized ferredoxin + Pyruvate + CoA (R01196, EC 1.2.7.1). Catalysed by pyruvate ferredoxin oxidoreductase alpha subunit: porA (AWC36_11230); pyruvate ferredoxin oxidoreductase beta subunit: AWC36_11225; pyruvate ferredoxin oxidoreductase delta subunit: AWC36_11235; pyruvate ferredoxin oxidoreductase gamma subunit: AWC36_11240; pyruvate-ferredoxin/flavodoxin oxidoreductase: AWC36_14555. Alternatively: Pyruvate + CoA + Oxidized flavodoxin <=> Acetyl-CoA + CO2 + Reduced flavodoxin (R10866, EC 1.2.8.1). Catalysed by pyruvate-ferredoxin/flavodoxin oxidoreductase: AWC36_14555.
4. Enzyme N6-(dihydrolipoyl)lysine <=> Enzyme N6-(lipoyl)lysine. Enzyme N6-(dihydrolipoyl)lysine + NAD+ <=> Enzyme N6-(lipoyl)lysine + NADH + H+ (R07618, EC 1.8.1.4). Catalysed by dihydrolipoyl dehydrogenase: AWC36_22975, AWC36_23060.

## Lipoic acid biosynthesis, plants and bacteria, octanoyl-ACP => dihydrolipoyl-E2/H (module M00881, complete in this genome)
1. Octanoyl-[acp] => [Lipoyl-carrier protein E2]-N6-octanoyl-L-lysine. Octanoyl-[acp] + Lipoyl-carrier protein E2 <=> [Lipoyl-carrier protein E2]-N6-octanoyl-L-lysine + Acyl-carrier protein (R12427, EC 2.3.1.181). Catalysed by lipoyl(octanoyl) transferase: AWC36_12270.
2. [Lipoyl-carrier protein E2]-N6-octanoyl-L-lysine => Enzyme N6-(dihydrolipoyl)lysine. [Lipoyl-carrier protein E2]-N6-octanoyl-L-lysine + [Fe-S] cluster scaffold protein carrying a [4Fe-4S]2+ cluster + 2 S-Adenosyl-L-methionine + 2 Reduced [2Fe-2S] ferredoxin + 8 H+ <=> Enzyme N6-(dihydrolipoyl)lysine + [Fe-S] cluster scaffold protein + 2 Hydrogen sulfide + 4 Fe2+ + 2 L-Methionine + 2 5'-Deoxyadenosine + 2 Oxidized [2Fe-2S] ferredoxin (R12423, EC 2.8.1.8). Catalysed by lipoyl synthase: AWC36_12275.
3. From the substrate of step 1: Octanoyl-[acp] => [Glycine cleavage system H]-N6-octanoyl-L-lysine. Octanoyl-[acp] + Glycine cleavage system H <=> [Glycine cleavage system H]-N6-octanoyl-L-lysine + Acyl-carrier protein (R12428, EC 2.3.1.181). Catalysed by lipoyl(octanoyl) transferase: AWC36_12270.
4. [Glycine cleavage system H]-N6-octanoyl-L-lysine => Dihydrolipoylprotein. [Glycine cleavage system H]-N6-octanoyl-L-lysine + [Fe-S] cluster scaffold protein carrying a [4Fe-4S]2+ cluster + 2 S-Adenosyl-L-methionine + 2 Reduced [2Fe-2S] ferredoxin + 8 H+ <=> Dihydrolipoylprotein + [Fe-S] cluster scaffold protein + 2 Hydrogen sulfide + 4 Fe2+ + 2 L-Methionine + 2 5'-Deoxyadenosine + 2 Oxidized [2Fe-2S] ferredoxin (R12424, EC 2.8.1.8). Catalysed by lipoyl synthase: AWC36_12275.

## Glycine cleavage system (module M00621, complete in this genome)
1. Glycine + Lipoylprotein <=> [Protein]-S8-aminomethyldihydrolipoyllysine + CO2 (R03425, EC 1.4.4.2). Catalysed by glycine cleavage system P protein (glycine dehydrogenase): AWC36_15125.
2. [Protein]-S8-aminomethyldihydrolipoyllysine + Tetrahydrofolate <=> Dihydrolipoylprotein + 5,10-Methylenetetrahydrofolate + Ammonia (R04125, EC 2.1.2.10). Catalysed by glycine cleavage system T protein (aminomethyltransferase): gcvT (AWC36_15135).
3. Dihydrolipoylprotein <=> Lipoylprotein. Dihydrolipoylprotein + NAD+ <=> Lipoylprotein + NADH + H+ (R03815, EC 1.8.1.4). Catalysed by dihydrolipoyl dehydrogenase: AWC36_22975, AWC36_23060.
4. From the substrate of step 2: Glycine + Tetrahydrofolate => Ammonia + 5,10-Methylenetetrahydrofolate. Glycine + Tetrahydrofolate + NAD+ <=> 5,10-Methylenetetrahydrofolate + Ammonia + CO2 + NADH + H+ (R01221, EC 1.4.1.27). Catalysed by glycine cleavage system P protein (glycine dehydrogenase): AWC36_15125; dihydrolipoyl dehydrogenase: AWC36_22975, AWC36_23060; glycine cleavage system T protein (aminomethyltransferase): gcvT; glycine cleavage system H protein: AWC36_15130.

## Further reactions
- 2-Oxoglutarate + Thiamin diphosphate => 3-Carboxy-1-hydroxypropyl-ThPP. 2-Oxoglutarate + Thiamin diphosphate <=> 3-Carboxy-1-hydroxypropyl-ThPP + CO2 (R00621, EC 1.2.4.2). Catalysed by 2-oxoglutarate dehydrogenase E1 component: AWC36_11910.
- 3-Carboxy-1-hydroxypropyl-ThPP + Enzyme N6-(lipoyl)lysine <=> [Dihydrolipoyllysine-residue succinyltransferase] S-succinyldihydrolipoyllysine + Thiamin diphosphate (R03316, EC 1.2.4.2). Catalysed by 2-oxoglutarate dehydrogenase E1 component: AWC36_11910.
- [Dihydrolipoyllysine-residue succinyltransferase] S-glutaryldihydrolipoyllysine => Enzyme N6-(dihydrolipoyl)lysine + Glutaryl-CoA. Glutaryl-CoA + Enzyme N6-(dihydrolipoyl)lysine <=> CoA + [Dihydrolipoyllysine-residue succinyltransferase] S-glutaryldihydrolipoyllysine (R02571, EC 2.3.1.61). Catalysed by 2-oxoglutarate dehydrogenase E2 component (dihydrolipoamide succinyltransferase): AWC36_11905.
- [Dihydrolipoyllysine-residue succinyltransferase] S-succinyldihydrolipoyllysine => Succinyl-CoA + Enzyme N6-(dihydrolipoyl)lysine. Succinyl-CoA + Enzyme N6-(dihydrolipoyl)lysine <=> CoA + [Dihydrolipoyllysine-residue succinyltransferase] S-succinyldihydrolipoyllysine (R02570, EC 2.3.1.61). Catalysed by 2-oxoglutarate dehydrogenase E2 component (dihydrolipoamide succinyltransferase): AWC36_11905.
- (R)-Lipoate => Lipoyl-AMP. ATP + (R)-Lipoate <=> Diphosphate + Lipoyl-AMP (R07770, EC 6.3.1.20). Catalysed by lipoate---protein ligase: lplA (AWC36_05665).
- Octanoic acid => [Lipoyl-carrier protein E2]-N6-octanoyl-L-lysine. ATP + Octanoic acid + Lipoyl-carrier protein E2 <=> [Lipoyl-carrier protein E2]-N6-octanoyl-L-lysine + AMP + Diphosphate (R12429, EC 6.3.1.20). Catalysed by lipoate---protein ligase: lplA.
- (R)-Lipoate => Lipoylprotein. ATP + (R)-Lipoate + Glycine cleavage system H <=> Lipoylprotein + AMP + Diphosphate (R12433, EC 6.3.1.20). Catalysed by lipoate---protein ligase: lplA.
- Dihydrolipoate => Dihydrolipoyl-AMP. ATP + Dihydrolipoate <=> Dihydrolipoyl-AMP + Diphosphate (R12434). Catalysed by lipoate---protein ligase: lplA.
- (R)-Lipoate => Enzyme N6-(lipoyl)lysine. ATP + (R)-Lipoate + Lipoyl-carrier protein E2 <=> Enzyme N6-(lipoyl)lysine + AMP + Diphosphate (R12449, EC 6.3.1.20). Catalysed by lipoate---protein ligase: lplA.

## Modules complete in this genome
- Glycine cleavage system (M00621)
- Pyruvate oxidation, pyruvate => acetyl-CoA (M00307)
- Lipoic acid biosynthesis, plants and bacteria, octanoyl-ACP => dihydrolipoyl-E2/H (M00881)
